One subsystem of Path2Models BMID000000142733, a genome-scale metabolic model of Thielavia heterothallica (strain ATCC 42464 / BCRC 31852 / DSM 1799): 1 reaction and 1 gene.
The model assigns no subsystems; reactions are grouped by the KEGG pathway of their KEGG reaction, so a group may be only a fragment of its pathway. Arrows are two-way because the pipeline did not curate directions.

1. (S)-3-Hydroxybutanoyl-CoA hydro-lyase, EC 4.2.1.-, 4.2.1.116, 4.2.1.17, 4.2.1.55
   H2O + crotonoyl-CoA(4-) <=> (S)-3-hydroxybutanoyl-CoA(4-)  (intracellular)
   Genes: MYCTH_2303755

Subsystem: Aminobenzoate degradation